Organism: Mus musculus (translated from human by orthology)
Evidence: text mining, prediction, high-throughput screens or automatic expansion of pathway diagrams; not curated as such by hand

Text-mined or predicted regulation:
Transcription factors without a cited paper, each regulates transcription of [this gene product]: Cebpa, Ctcf, E2f1, E2f4, Hnf4a [PAZAR, DoRothEA confidence D]; Foxj2 [ReMap, DoRothEA confidence D]; Myc [RegNetwork, TRED, DoRothEA confidence D]

Target: Ndufa2
Identifier: Q9CQ75
Protein name: NADH dehydrogenase [ubiquinone] 1 alpha subcomplex subunit 2